UMP biosynthesis via salvage pathway in Hymenobacter wooponensis

Class: Pyrimidine metabolism. Proteins placed by automatic annotation (unreviewed entries).

Other members. Genes: EU557_06545 (A0A4Z0MNL9)
